Organism: Rubellimicrobium roseum. Proteins placed by automatic annotation (unreviewed entries).

Sub-pathway: L-tryptophan from chorismate
Step 1 of 5: anthranilate synthase (EC 4.1.3.27). Genes: trpE (FHG71_21925, A0A5C4N5X1)
  chorismate + L-glutamine = anthranilate + pyruvate + L-glutamate + H(+) [RHEA:21732]
Step 2 of 5: anthranilate phosphoribosyltransferase (EC 2.4.2.18). Genes: trpD (FHG71_19625, A0A5C4N4R8)
  N-(5-phospho-beta-D-ribosyl)anthranilate + diphosphate = 5-phospho-alpha-D-ribose 1-diphosphate + anthranilate [RHEA:11768]
Step 3 of 5: phosphoribosylanthranilate isomerase (EC 5.3.1.24). Genes: trpF (FHG71_13560, A0A5C4NEB1)
  N-(5-phospho-beta-D-ribosyl)anthranilate = 1-(2-carboxyphenylamino)-1-deoxy-D-ribulose 5-phosphate [RHEA:21540]
Step 4 of 5: indole-3-glycerol-phosphate synthase (EC 4.1.1.48). Genes: trpC (FHG71_19640, A0A5C4NAU4)
  1-(2-carboxyphenylamino)-1-deoxy-D-ribulose 5-phosphate + H(+) = (1S,2R)-1-C-(indol-3-yl)glycerol 3-phosphate + CO2 + H2O [RHEA:23476]
Step 5 of 5: tryptophan synthase (EC 4.2.1.20). Genes: trpA (FHG71_13470, A0A5C4NAQ5), trpB (FHG71_13550, A0A5C4NAV8)
  (1S,2R)-1-C-(indol-3-yl)glycerol 3-phosphate + L-serine = D-glyceraldehyde 3-phosphate + L-tryptophan + H2O [RHEA:10532]

Pathway: L-tryptophan biosynthesis (amino-acid biosynthesis) in Rubellimicrobium roseum.
